Type IVB secretion/DNA transfer system in Pengzhenrongella sicca LRZ-2

Genome GCF_017569225.1 (Actinomycetota); 1 of 7 orthologous groups present.

- DotG, Type IVB secretion/DNA transfer system protein DotG/IcmE, contains pentapeptide repeats (COG1357): J4E96_RS00845 (WP_227423934.1, 212 aa), J4E96_RS05230 (WP_227424721.1, 287 aa)
Not found in this genome: DotC (COG6034), DotD (COG6035), DotE (COG6036), DotF (COG6037), DotH (COG6038), DotN (COG6039)
